2-deoxy-D-ribose 1-phosphate degradation in Promicromonospora citrea

Class: Carbohydrate degradation. Proteins placed by automatic annotation (unreviewed entries).

Sub-pathway: D-glyceraldehyde 3-phosphate and acetaldehyde from 2-deoxy-alpha-D-ribose 1-phosphate
Step 2 of 2: deoxyribose-phosphate aldolase (EC 4.1.2.4). Genes: deoC (GCM10010102_21120, A0A8H9L422)
  2-deoxy-D-ribose 5-phosphate = D-glyceraldehyde 3-phosphate + acetaldehyde [RHEA:12821]
